Isopentenyl diphosphate biosynthesis via DXP pathway in Rubneribacter badeniensis

Class: Isoprenoid biosynthesis. Proteins placed by automatic annotation (unreviewed entries).

Sub-pathway: isopentenyl diphosphate from 1-deoxy-D-xylulose 5-phosphate
Step 1 of 6: 1-deoxy-D-xylulose-5-phosphate reductoisomerase (EC 1.1.1.267). Genes: dxr (C2L80_03315, A0A2K2U757)
  2-C-methyl-D-erythritol 4-phosphate + NADP(+) = 1-deoxy-D-xylulose 5-phosphate + NADPH + H(+) [RHEA:13717]
Step 2 of 6: 2-C-methyl-D-erythritol 4-phosphate cytidylyltransferase (EC 2.7.7.60). Genes: ispD (C2L80_02845, A0A2K2U7B1)
  2-C-methyl-D-erythritol 4-phosphate + CTP + H(+) = 4-CDP-2-C-methyl-D-erythritol + diphosphate [RHEA:13429]
Step 3 of 6: 4-(cytidine 5'-diphospho)-2-C-methyl-D-erythritol kinase (EC 2.7.1.148). Genes: ispE (C2L80_12530, A0A2K2U1Y9)
  4-CDP-2-C-methyl-D-erythritol + ATP = 4-CDP-2-C-methyl-D-erythritol 2-phosphate + ADP + H(+) [RHEA:18437]
Step 4 of 6: 2-C-methyl-D-erythritol 2,4-cyclodiphosphate synthase (EC 4.6.1.12). Genes: ispF (C2L80_02850, A0A2K2U7J8)
  4-CDP-2-C-methyl-D-erythritol 2-phosphate = 2-C-methyl-D-erythritol 2,4-cyclic diphosphate + CMP [RHEA:23864]
Step 5 of 6: (E)-4-hydroxy-3-methylbut-2-enyl-diphosphate synthase (flavodoxin) (EC 1.17.7.3). Genes: ispG (C2L80_03225, A0A2K2U6X7)
  (2E)-4-hydroxy-3-methylbut-2-enyl diphosphate + oxidized [flavodoxin] + H2O + 2 H(+) = 2-C-methyl-D-erythritol 2,4-cyclic diphosphate + reduced [flavodoxin] [RHEA:43604]
Step 6 of 6: 4-hydroxy-3-methylbut-2-enyl diphosphate reductase (EC 1.17.7.4). Genes: ispH (C2L80_04495, A0A2K2U6J4)
  isopentenyl diphosphate + 2 oxidized [2Fe-2S]-[ferredoxin] + H2O = (2E)-4-hydroxy-3-methylbut-2-enyl diphosphate + 2 reduced [2Fe-2S]-[ferredoxin] + 2 H(+) [RHEA:24488]
  dimethylallyl diphosphate + 2 oxidized [2Fe-2S]-[ferredoxin] + H2O = (2E)-4-hydroxy-3-methylbut-2-enyl diphosphate + 2 reduced [2Fe-2S]-[ferredoxin] + 2 H(+) [RHEA:24825]
